Organism: Aequoribacter fuscus. Proteins placed by automatic annotation (unreviewed entries).

Sub-pathway: 5-phospho-alpha-D-ribose 1-diphosphate from D-ribose 5-phosphate (route I)
Step 1 of 1: ribose-phosphate diphosphokinase (EC 2.7.6.1). Genes: prs (IMCC3088_2587, F3L4I6)
  D-ribose 5-phosphate + ATP = 5-phospho-alpha-D-ribose 1-diphosphate + AMP + H(+) [RHEA:15609]

Pathway: 5-phospho-alpha-D-ribose 1-diphosphate biosynthesis (metabolic intermediate biosynthesis) in Aequoribacter fuscus.
